A KEGG organism pathway
Organism: Yersinia fenwicki NZRM 4767
The steps and any description are KEGG's general ones. This genome's genes are matched to them by orthology.
Only part of this genome's gene assignments is listed here.

[Reactions]
  D-Xylulose <=> D-Xylulose 5-phosphate. ATP + D-Xylulose <=> ADP + D-Xylulose 5-phosphate (R01639, EC 2.7.1.17). Catalysed by xylulokinase: xylB (ACF3VQ_00270), xylB (ACF3VQ_10450).
  4-(4-Deoxy-alpha-D-gluc-4-enuronosyl)-D-galacturonate => 5-Dehydro-4-deoxy-D-glucuronate. 4-(4-Deoxy-alpha-D-gluc-4-enuronosyl)-D-galacturonate <=> 2 5-Dehydro-4-deoxy-D-glucuronate (R04382, EC 4.2.2.6). Catalysed by oligogalacturonide lyase: ogl (ACF3VQ_09465).
  Digalacturonate => 4-Deoxy-L-threo-hex-4-enopyranuronate. Digalacturonate <=> 4-Deoxy-L-threo-hex-4-enopyranuronate + D-Galacturonate (R13198, EC 4.2.2.6). Catalysed by oligogalacturonide lyase: ogl.
  2-Dehydro-3-deoxy-D-gluconate <=> (4S)-4,6-Dihydroxy-2,5-dioxohexanoate. 2-Dehydro-3-deoxy-D-gluconate + NAD+ <=> (4S)-4,6-Dihydroxy-2,5-dioxohexanoate + NADH + H+ (R01542, EC 1.1.1.127). Catalysed by 2-dehydro-3-deoxy-D-gluconate 5-dehydrogenase: kduD (ACF3VQ_09520).
  D-Arabinose <=> D-Ribulose (R01577, EC 5.3.1.3). Catalysed by L-fucose/D-arabinose isomerase: fucI (ACF3VQ_16240).
  L-Arabinose <=> L-Ribulose (R01761, EC 5.3.1.4). Catalysed by L-arabinose isomerase: araA (ACF3VQ_10015).
  L-Ribulose 5-phosphate <=> L-Xylulose 5-phosphate (R03244, EC 5.1.3.22). Catalysed by L-ribulose-5-phosphate 3-epimerase: ACF3VQ_16290.

The pathway described above: Pentose and glucuronate interconversions - Yersinia fenwicki NZRM 4767
KEGG pathway yfe00040
Class: Metabolism > Carbohydrate metabolism
